Organism: Petunia axillaris
Source: MapMan bin assignment (PLAZA 5.0)

Genes assigned to this bin (10):
Peaxi162Scf00001g06112, Peaxi162Scf00103g00520, Peaxi162Scf00148g00087, Peaxi162Scf00202g00314, Peaxi162Scf00371g00086, Peaxi162Scf00371g00720, Peaxi162Scf00544g00014, Peaxi162Scf00761g00071, Peaxi162Scf00952g00027, Peaxi162Scf01271g00009

MapMan bin: Solute transport > carrier-mediated transport > nucleoside transporter (ENT)
Identifier: 24.2.16
Parent bin: Solute transport > carrier-mediated transport
